Pathway: Pinene, camphor and geraniol degradation - Abyssalbus ytuae
KEGG pathway fbm00907
Organism: Abyssalbus ytuae (Prokaryotes > Bacteria > Bacteroidota > Abyssalbus)
Derived from the reference map by orthology, which does not show that the pathway is active here.
Class: Metabolism > Metabolism of terpenoids and polyketides

[Reactions]
  3-Hydroxy-3-(4-methylpent-3-en-1-yl)glutaryl-CoA => 7-Methyl-3-oxo-6-octenoyl-CoA. 3-Hydroxy-3-(4-methylpent-3-en-1-yl)glutaryl-CoA <=> 7-Methyl-3-oxo-6-octenoyl-CoA + Acetate (R08090, EC 4.1.3.4). Catalysed by hydroxymethylglutaryl-CoA lyase: MQE35_01570.
  7-Methyl-3-oxo-6-octenoyl-CoA => 5-Methylhex-4-enoyl-CoA. 7-Methyl-3-oxo-6-octenoyl-CoA + CoA <=> 5-Methylhex-4-enoyl-CoA + Acetyl-CoA (R08091, EC 2.3.1.16). Catalysed by acetyl-CoA acyltransferase: MQE35_00635.
  5-Methyl-3-oxo-4-hexenoyl-CoA => 3-Methylcrotonyl-CoA. 5-Methyl-3-oxo-4-hexenoyl-CoA + CoA <=> 3-Methylcrotonyl-CoA + Acetyl-CoA (R08095, EC 2.3.1.16). Catalysed by acetyl-CoA acyltransferase: MQE35_00635.
